Menaquinone biosynthesis in Helicobacter canis NCTC 12740

Class: Quinol/quinone metabolism. Proteins placed by automatic annotation (unreviewed entries).

Sub-pathway: menaquinol from 1,4-dihydroxy-2-naphthoate
Step 2 of 2: demethylmenaquinone methyltransferase (EC 2.1.1.163). Genes: menG (HMPREF2087_00357, V8CJD5)
  a 2-demethylmenaquinol + S-adenosyl-L-methionine = a menaquinol + S-adenosyl-L-homocysteine + H(+) [RHEA:42640]

Not placed at a step:
Member: aminodeoxyfutalosine synthase (EC 2.5.1.120). Genes: mqnE (HMPREF2087_01737, V8CEQ7)
  3-[(1-carboxyvinyl)-oxy]benzoate + S-adenosyl-L-methionine + H2O = 6-amino-6-deoxyfutalosine + hydrogencarbonate + L-methionine + H(+) [RHEA:33075]
Member: cyclic dehypoxanthinyl futalosine synthase (EC 1.21.98.1). Genes: mqnC (HMPREF2087_00104, V8CKB4)
  dehypoxanthine futalosine + S-adenosyl-L-methionine = cyclic dehypoxanthinylfutalosinate + 5'-deoxyadenosine + L-methionine + H(+) [RHEA:33083]
Member: 5,8-dihydroxy-2-naphthoate synthase (EC 4.1.99.29). Genes: mqnD (HMPREF2087_00975, V8CHN4)
  cyclic dehypoxanthinylfutalosinate = 1,4-dihydroxy-6-naphthoate + dihydroxyacetone [RHEA:33087]
Member: chorismate dehydratase (EC 4.2.1.151). Genes: mqnA (HMPREF2087_01608, V8CF93)
  chorismate = 3-[(1-carboxyvinyl)-oxy]benzoate + H2O [RHEA:40051]
